L-proline biosynthesis in Marinimicrobium koreense

Class: Amino-acid biosynthesis. Proteins placed by automatic annotation (unreviewed entries).

Sub-pathway: L-glutamate 5-semialdehyde from L-glutamate
Step 1 of 2: glutamate 5-kinase (EC 2.7.2.11). Genes: proB (EDC38_1509, A0A3N1NZY1)
  L-glutamate + ATP = L-glutamyl 5-phosphate + ADP [RHEA:14877]
Step 2 of 2: glutamate-5-semialdehyde dehydrogenase (EC 1.2.1.41). Genes: proA (EDC38_1652, A0A3N1P0C2)
  L-glutamate 5-semialdehyde + phosphate + NADP(+) = L-glutamyl 5-phosphate + NADPH + H(+) [RHEA:19541]

Sub-pathway: L-proline from L-glutamate 5-semialdehyde
Step 1 of 1: pyrroline-5-carboxylate reductase (EC 1.5.1.2). Genes: proC (EDC38_2089, A0A3N1NZ55)
  L-proline + NAD(+) = (S)-1-pyrroline-5-carboxylate + NADH + 2 H(+) [RHEA:14105]
  L-proline + NADP(+) = (S)-1-pyrroline-5-carboxylate + NADPH + 2 H(+) [RHEA:14109]
